Organism: Spirodela polyrhiza
Source: MapMan bin assignment (PLAZA 5.0)

Genes assigned to this bin (1):
- Spipo20G0024900

MapMan bin: Protein modification > phosphorylation > CMGC protein kinase superfamily > CDK protein kinase families > protein kinase (CDKC)
Identifier: 18.4.3.1.3
Parent bin: Protein modification > phosphorylation > CMGC protein kinase superfamily > CDK protein kinase families
